Organism: Pseudoalteromonas peptidolytica F12-50-A1. Proteins placed by automatic annotation (unreviewed entries).

Member: UDP-N-acetylglucosamine diphosphorylase (EC 2.7.7.23); glucosamine-1-phosphate N-acetyltransferase (EC 2.3.1.157). Genes: glmU (PPEP_a4143, A0A8I0MSJ1)
  N-acetyl-alpha-D-glucosamine 1-phosphate + UTP + H(+) = UDP-N-acetyl-alpha-D-glucosamine + diphosphate [RHEA:13509]
  alpha-D-glucosamine 1-phosphate + acetyl-CoA = N-acetyl-alpha-D-glucosamine 1-phosphate + CoA + H(+) [RHEA:13725]
Member: UDP-3-O-(3-hydroxymyristoyl)glucosamine N-acyltransferase (EC 2.3.1.191). Genes: lpxD (PPEP_a0863, A0A8I0MU35)
  a UDP-3-O-[(3R)-3-hydroxyacyl]-alpha-D-glucosamine + a (3R)-hydroxyacyl-[ACP] = a UDP-2-N,3-O-bis[(3R)-3-hydroxyacyl]-alpha-D-glucosamine + holo-[ACP] + H(+) [RHEA:53836]
Member: lipid-A-disaccharide synthase (EC 2.4.1.182). Genes: lpxB (PPEP_a0866, A0A8I0MUU5)
  a lipid X + a UDP-2-N,3-O-bis[(3R)-3-hydroxyacyl]-alpha-D-glucosamine = a lipid A disaccharide + UDP + H(+) [RHEA:67828]

Pathway: LPS lipid A biosynthesis (bacterial outer membrane biogenesis) in Pseudoalteromonas peptidolytica F12-50-A1.
